Pathway: Ribosome biogenesis in eukaryotes - Mixta hanseatica
KEGG pathway mhan03008
Organism: Mixta hanseatica (Prokaryotes > Bacteria > Enterobacteria > Mixta)
Projected from a reference pathway through KEGG orthologs, so not all of it need apply to this organism.
Only part of this genome's gene assignments is listed here.
Class: Genetic Information Processing > Translation

Ribosomes are the cellular factories responsible for making proteins. In eukaryotes, ribosome biogenesis involves the production and correct assembly of four rRNAs and about 80 ribosomal proteins. It requires hundreds of factors not present in the mature particle. In the absence of these proteins, ribosome biogenesis is stalled and cell growth is terminated even under optimal growth conditions. The primary pre-rRNA transcript is assembled into the 90S pre-ribosome, which contains both 40S and 60S assembly factors. Within this complex, the pre-rRNA is cleaved. pre-60S ribosomes are subjected to several sequential processing steps in the nucleoplasm involving numerous assembly intermediates before it is exported to the cytoplasm and matured into the 60S ribosomal subunit. The pre-40S ribosome is matured to the small ribosomal subunit in the cytoplasm by cleavage.

## Genes
rnc (K6958_15310): ribonuclease III [K03685; EC 3.1.26.3]
orn (K6958_18055): oligoribonuclease [K13288; EC 3.1.-.-]
